A KEGG organism pathway
Organism: Vanderwaltozyma polyspora (Eukaryotes > Fungi > Ascomycetes > Saccharomycetes)
The steps and any description are KEGG's general ones. This genome's genes are matched to them by orthology.

Reaction sequence 1
1) 3-Phospho-D-glycerate => 3-Phosphonooxypyruvate. 3-Phospho-D-glycerate + NAD+ <=> 3-Phosphonooxypyruvate + NADH + H+ (R01513, EC 1.1.1.95). Catalysed by D-3-phosphoglycerate dehydrogenase / 2-oxoglutarate reductase: Kpol_387p9, Kpol_411p5.
2) 3-Phosphonooxypyruvate => O-Phospho-L-serine. O-Phospho-L-serine + 2-Oxoglutarate <=> 3-Phosphonooxypyruvate + L-Glutamate (R04173, EC 2.6.1.52). Catalysed by phosphoserine aminotransferase: Kpol_543p23.
3) O-Phospho-L-serine => L-Serine. O-Phospho-L-serine + H2O <=> L-Serine + Orthophosphate (R00582, EC 3.1.3.3). Catalysed by phosphoserine phosphatase: Kpol_1050p43.

Reaction sequence 2 (genes listed for only part of it)
1) Formaldehyde => Glycerone. Reaction R01440. No gene is listed for this step.
2) Glycerone => Glycerone phosphate. ATP + Glycerone <=> ADP + Glycerone phosphate (R01011, EC 2.7.1.29). Catalysed by triose/dihydroxyacetone kinase / FAD-AMP lyase (cyclizing): Kpol_520p31.
3) Glycerone phosphate <=> D-Fructose 1,6-bisphosphate. D-Fructose 1,6-bisphosphate <=> Glycerone phosphate + D-Glyceraldehyde 3-phosphate (R01068, EC 4.1.2.13). Catalysed by fructose-bisphosphate aldolase, class II: Kpol_1064p4, Kpol_278p5.
4) D-Fructose 1,6-bisphosphate => D-Fructose 6-phosphate. D-Fructose 1,6-bisphosphate + H2O <=> D-Fructose 6-phosphate + Orthophosphate (R00762, EC 3.1.3.11). Catalysed by fructose-1,6-bisphosphatase I: Kpol_483p3.

Further reactions
Glycine => L-Serine. 5,10-Methylenetetrahydrofolate + Glycine + H2O <=> Tetrahydrofolate + L-Serine (R00945, EC 2.1.2.1). Catalysed by glycine hydroxymethyltransferase: Kpol_1035p36, Kpol_1058p20.
L-Serine => Hydroxypyruvate. L-Serine + Glyoxylate <=> Hydroxypyruvate + Glycine (R00588, EC 2.6.1.45). Catalysed by alanine-glyoxylate transaminase / serine-glyoxylate transaminase / serine-pyruvate transaminase: Kpol_1035p37.
2-Phospho-D-glycerate <=> Phosphoenolpyruvate. 2-Phospho-D-glycerate <=> Phosphoenolpyruvate + H2O (R00658, EC 4.2.1.11). Catalysed by enolase 1/2/3: Kpol_1050p87, Kpol_260p5.
Acetate <=> Acetyl-CoA. ATP + Acetate + CoA <=> AMP + Diphosphate + Acetyl-CoA (R00235, EC 6.2.1.1). Catalysed by acetyl-CoA synthetase: Kpol_397p5, Kpol_538p43.
D-Fructose 6-phosphate => D-Fructose 1,6-bisphosphate. ATP + D-Fructose 6-phosphate <=> ADP + D-Fructose 1,6-bisphosphate (R00756, EC 2.7.1.11). Catalysed by 6-phosphofructokinase 1: Kpol_1018p12, Kpol_1050p72, Kpol_1060p13.
L-Serine => 5,10-Methylenetetrahydromethanopterin. L-Serine + 5,6,7,8-Tetrahydromethanopterin <=> 5,10-Methylenetetrahydromethanopterin + Glycine + H2O (R09099, EC 2.1.2.1). Catalysed by glycine hydroxymethyltransferase: Kpol_1035p36, Kpol_1058p20.
2-Phospho-D-glycerate <=> 3-Phospho-D-glycerate (R01518, EC 5.4.2.11). Catalysed by 2,3-bisphosphoglycerate-dependent phosphoglycerate mutase: Kpol_1045p50, Kpol_543p69.
S-(Hydroxymethyl)glutathione => S-Formylglutathione. S-(Hydroxymethyl)glutathione + NAD+ <=> S-Formylglutathione + NADH + H+ (R06983, EC 1.1.1.284). Catalysed by S-(hydroxymethyl)glutathione dehydrogenase / alcohol dehydrogenase: Kpol_530p31.
S-Formylglutathione => Formate. S-Formylglutathione + H2O <=> Formate + Glutathione (R00527, EC 3.1.2.12). Catalysed by S-formylglutathione hydrolase: Kpol_1066p25.

This pathway is Methane metabolism - Vanderwaltozyma polyspora.
KEGG pathway vpo00680
Class: Metabolism > Energy metabolism

Methane is metabolized principally by methanotrophs and methanogens in the global carbon cycle. Methanotrophs consume methane as the only source of carbon, while methanogens produce methane as a metabolic byproduct. Methylotrophs, which are microorganisms that can obtain energy for growth by oxidizing one-carbon compounds, such as methanol and methane, are situated between methanotrophs and methanogens. Methanogens can obtain energy for growth by converting a limited number of substrates to methane under anaerobic conditions. Three types of methanogenic pathways are known: CO2 to methane, methanol to methane, and acetate to methane. Methanogens use 2-mercaptoethanesulfonate (CoM; coenzyme M) as the terminal methyl carrier in methanogenesis and have four enzymes for CoM biosynthesis. Coenzyme B-Coenzyme M heterodisulfide reductase (Hdr), requiring for the final reaction steps of methanogenic pathway, is divided into two types: cytoplasmic HdrABC in most methanogens and membrane-bound HdrED in Methanosarcina species. In methanotrophs and methyltrophs methane is oxidized to form formaldehyde, which is at the diverging point for further oxidation to CO2 for energy source and assimilation for biosynthesis. There are three pathways that convert formaldehyde to C2 or C3 compounds: serine pathway, ribulose monophosphate pathway, and xylulose monophosphate pathway. The first two pathways are found in prokaryotes and the third is found in yeast. As a special case of methylotrophs, various amines can be used as carbon sources in trimethylamine metabolism.

Modules complete in this genome
Serine biosynthesis, glycerate-3P => serine (M00020)
